Pathway: Sulfur metabolism - Thermodesulfobacterium sp. TA1
KEGG pathway thet00920
Organism: Thermodesulfobacterium sp. TA1 (Prokaryotes > Bacteria > Thermodesulfobacteriota > Thermodesulfobacterium)
Genes are placed on KEGG's reference pathway by orthology. The organism may not use every step.
Class: Metabolism > Energy metabolism

[Dissimilatory sulfate reduction, sulfate => H2S (module M00596, partly present)]
1. Sulfate <=> Adenylyl sulfate. ATP + Sulfate <=> Diphosphate + Adenylyl sulfate (R00529, EC 2.7.7.4). Catalysed by sulfate adenylyltransferase: sat (F1847_07190).
2. Adenylyl sulfate <=> Sulfite. AMP + Sulfite + FAD <=> Adenylyl sulfate + FADH2 (R08553, EC 1.8.99.2). Catalysed by adenylylsulfate reductase, subunit A: F1847_07175; adenylylsulfate reductase, subunit B: aprB (F1847_07180).
3. Sulfite <=> Protein-trisulfide. Protein-trisulfide + NAD+ + 3 H2O <=> Protein dithiol + Sulfite + NADH + H+ (R00861, EC 1.8.1.22). Catalysed by dissimilatory sulfite reductase alpha subunit: dsrA (F1847_01210); dissimilatory sulfite reductase beta subunit: dsrB (F1847_01215).
4. Protein-trisulfide <=> Hydrogen sulfide. Hydrogen sulfide + Protein dithiol + 2 p-Benzoquinone <=> Protein-trisulfide + 2 Hydroquinone (R13227, EC 1.8.5.10). Catalysed by [DsrC]-trisulfide reductase subunit M: F1847_05820; [DsrC]-trisulfide reductase subunit K: F1847_05815.

[Further reactions]
* Adenylyl sulfate => 3'-Phosphoadenylyl sulfate. ATP + Adenylyl sulfate <=> ADP + 3'-Phosphoadenylyl sulfate (R00509, EC 2.7.1.25). Catalysed by adenylylsulfate kinase: cysC (F1847_00550).
* Sulfite <=> Hydrogen sulfide. Hydrogen sulfide + 3 NADP+ + 3 H2O <=> Sulfite + 3 NADPH + 3 H+ (R00858, EC 1.8.1.2). Catalysed by anaerobic sulfite reductase subunit C: F1847_01785.
* 3'-Phosphoadenylyl sulfate => Adenylyl sulfate. 3'-Phosphoadenylyl sulfate + H2O <=> Adenylyl sulfate + Orthophosphate (R00508, EC 3.1.3.7). Catalysed by bifunctional oligoribonuclease and PAP phosphatase NrnA: F1847_04530.
* Sulfite <=> Hydrogen sulfide. Sulfite + 3 NADH + 3 H+ <=> Hydrogen sulfide + 3 NAD+ + 3 H2O (R10146). Catalysed by anaerobic sulfite reductase subunit C: F1847_01785.
* Trithionate + HO- + NAD+ + 2 H2O <=> 3 HSO3- + NADH + H+ (R00295, EC 1.8.1.22). Catalysed by dissimilatory sulfite reductase alpha subunit: dsrA; dissimilatory sulfite reductase beta subunit: dsrB.

[Other genes on the map]
* F1847_05810: cytochrome
